# Cellular respiration > oxidative phosphorylation > cytochrome c oxidase complex > accessory assembly components > metallochaperone component HCC/SCO1

Organism: Arabidopsis thaliana
Source: MapMan bin assignment (MapMan store resource 532)

Genes assigned to this bin (2):
- HCC1 (electron transport SCO1/SenC family protein)
- HCC2 (Thioredoxin superfamily protein)

Identifier: 2.4.5.3.9
Parent bin: Cellular respiration > oxidative phosphorylation > cytochrome c oxidase complex > accessory assembly components
